Pyruvate metabolism in Schizosaccharomyces pombe
Subsystem of ecModel_batch_improved (Yeast-Species-GEMs, ec_Schizosaccharomyces_pombe_GEM), a genome-scale metabolic model of Schizosaccharomyces pombe. It holds 58 reactions and 30 genes.

- acetate [nucleus] + ATP [nucleus] + CoA [nucleus] + 4.1708e-06 prot_P78773 [cytoplasm] → acetyl-CoA [nucleus] + AMP [nucleus] + diphosphate [nucleus]. acetyl-CoA synthetase nuclear (No1), encoded by ACSA_SCHPO.
- 2-oxoglutarate [nucleus] + acetyl-CoA [nucleus] + H2O [nucleus] + 5.4116e-05 prot_Q9Y823 [cytoplasm] → CoA [nucleus] + H+ [nucleus] + homocitrate [nucleus]. homocitrate synthase (No1), encoded by HOSM_SCHPO.
- acetaldehyde [mitochondrion] + H2O [mitochondrion] + NAD [mitochondrion] + 7.7375e-06 prot_O14293 [cytoplasm] → acetate [mitochondrion] + 2 H+ [mitochondrion] + NADH [mitochondrion]. aldehyde dehydrogenase (acetylaldehyde, NAD) (No1), encoded by YF19_SCHPO.
- acetate [mitochondrion] + ATP [mitochondrion] + CoA [mitochondrion] + 4.1708e-06 prot_P78773 [cytoplasm] → acetyl-CoA [mitochondrion] + AMP [mitochondrion] + diphosphate [mitochondrion]. acetyl-CoA synthetase (No1), encoded by ACSA_SCHPO.
- 3-methyl-2-oxobutanoate [mitochondrion] + acetyl-CoA [mitochondrion] + H2O [mitochondrion] + 2.0143e-05 prot_O59736 [cytoplasm] → 2-isopropylmalate [mitochondrion] + CoA [mitochondrion] + H+ [mitochondrion]. 2-isopropylmalate synthase (No1), encoded by LEU1_SCHPO.
- 2 acetyl-CoA [mitochondrion] + 3.0864e-07 prot_Q9UQW6 [cytoplasm] → acetoacetyl-CoA [mitochondrion] + CoA [mitochondrion]. acetyl-CoA C-acetyltransferase (No1), encoded by THIL_SCHPO.
- acetoacetyl-CoA [mitochondrion] + CoA [mitochondrion] + 2.7778e-07 prot_Q9UQW6 [cytoplasm] → 2 acetyl-CoA [mitochondrion]. acetyl-CoA C-acetyltransferase (reversible) (No1), encoded by THIL_SCHPO.
- acetyl-CoA [mitochondrion] + ATP [mitochondrion] + bicarbonate [mitochondrion] + 2.354e-05 prot_P78820 [cytoplasm] → ADP [mitochondrion] + H+ [mitochondrion] + malonyl-CoA [mitochondrion] + phosphate [mitochondrion]. acetyl-Coa carboxylase (No1), encoded by ACAC_SCHPO.
- acetyl-CoA [mitochondrion] + H2O [mitochondrion] + 3.8261e-05 prot_Q9UUJ9 [cytoplasm] → acetate [mitochondrion] + CoA [mitochondrion] + H+ [mitochondrion]. acetyl-CoA hydrolase (No1), encoded by ACH1_SCHPO.
- acetate [mitochondrion] + succinyl-CoA [mitochondrion] + 3.8261e-05 prot_Q9UUJ9 [cytoplasm] → acetyl-CoA [mitochondrion] + succinate [mitochondrion]. succinyl-CoA:acetate CoA transferase (No1), encoded by ACH1_SCHPO.
- 2-oxoglutarate [mitochondrion] + acetyl-CoA [mitochondrion] + H2O [mitochondrion] + 5.4116e-05 prot_Q9Y823 [cytoplasm] → CoA [mitochondrion] + H+ [mitochondrion] + homocitrate [mitochondrion]. homocitrate synthase (No1), encoded by HOSM_SCHPO.
- acetyl-CoA [mitochondrion] + succinate [mitochondrion] + 3.8261e-05 prot_Q9UUJ9 [cytoplasm] → acetate [mitochondrion] + succinyl-CoA [mitochondrion]. succinyl-CoA:acetate CoA transferase (reversible) (No1), encoded by ACH1_SCHPO.
- acetaldehyde [mitochondrion] + H2O [mitochondrion] + NADP(+) [mitochondrion] + 7.7375e-06 prot_O14293 [cytoplasm] → acetate [mitochondrion] + 2 H+ [mitochondrion] + NADPH [mitochondrion]. aldehyde dehydrogenase (acetylaldehyde, NADP) (No1), encoded by YF19_SCHPO.
- H2O [mitochondrion] + indol-3-ylacetaldehyde [mitochondrion] + NAD [mitochondrion] + 2.2731e-06 prot_O14293 [cytoplasm] → 2 H+ [mitochondrion] + indole-3-acetate [mitochondrion] + NADH [mitochondrion]. aldehyde dehydrogenase (indole-3-acetaldehyde, NAD) (No1), encoded by YF19_SCHPO.
- H2O [mitochondrion] + indol-3-ylacetaldehyde [mitochondrion] + NADP(+) [mitochondrion] + 2.2731e-06 prot_O14293 [cytoplasm] → 2 H+ [mitochondrion] + indole-3-acetate [mitochondrion] + NADPH [mitochondrion]. aldehyde dehydrogenase (indole-3-acetaldehyde, NADP) (No1), encoded by YF19_SCHPO.
- 4-aminobutanal [mitochondrion] + H2O [mitochondrion] + NAD [mitochondrion] + 2.2731e-06 prot_O14293 [cytoplasm] → gamma-aminobutyrate [mitochondrion] + 2 H+ [mitochondrion] + NADH [mitochondrion]. Aminobutyraldehyde dehydrogenase (No1), encoded by YF19_SCHPO.
- L-glycine [mitochondrion] + NAD [mitochondrion] + THF [mitochondrion] + 3.0899e-07 prot_O00087 [cytoplasm] + 3.0899e-07 prot_O14110 [cytoplasm] + 3.0899e-07 prot_Q09785 [cytoplasm] + 3.0899e-07 prot_Q9HDV9 [cytoplasm] → 5,10-methylenetetrahydrofolate [mitochondrion] + ammonium [mitochondrion] + CO2 [mitochondrion] + NADH [mitochondrion]. glycine cleavage system (No1), encoded by GCSH_SCHPO and GCST_SCHPO and DLDH_SCHPO and GCSP_SCHPO.
- (R)-S-lactoylglutathione + H2O → pmet_r_0554 in the mitochondrion. hydroxyacylglutathione hydrolase (arm), encoded by GLO21_SCHPO or GLO22_SCHPO.
- 2.8374e-07 prot_Q9UT36 [cytoplasm] + pmet_r_0554 [mitochondrion] → (R)-lactate [mitochondrion] + glutathione [mitochondrion] + H+ [mitochondrion]. hydroxyacylglutathione hydrolase (No1), encoded by GLO21_SCHPO.
- (R)-lactate [mitochondrion] + 2 ferricytochrome c [mitochondrion] + 1.8519e-07 prot_P00046 [cytoplasm] + 1.8519e-07 prot_Q9C1X2 [cytoplasm] → 2 ferrocytochrome c [mitochondrion] + pyruvate [mitochondrion]. (R)-lactate:ferricytochrome-c 2-oxidoreductase (No1), encoded by YN53_SCHPO and CYC_SCHPO.
- CoA [mitochondrion] + NAD [mitochondrion] + pyruvate [mitochondrion] + 3.9739e-06 prot_O00087 [cytoplasm] + 3.9739e-06 prot_O59816 [cytoplasm] + 3.9739e-06 prot_O94709 [cytoplasm] + 3.9739e-06 prot_Q09171 [cytoplasm] + 3.9739e-06 prot_Q10489 [cytoplasm] → acetyl-CoA [mitochondrion] + CO2 [mitochondrion] + NADH [mitochondrion]. pyruvate dehydrogenase (No1), encoded by ODPB_SCHPO and ODPA_SCHPO and DLDH_SCHPO and ODPX_SCHPO and ODP2_SCHPO.
- 2.8374e-07 prot_O94250 [cytoplasm] + pmet_r_0554 [mitochondrion] → (R)-lactate [mitochondrion] + glutathione [mitochondrion] + H+ [mitochondrion]. hydroxyacylglutathione hydrolase (No2), encoded by GLO22_SCHPO.
- H+ + methylglyoxal + NADPH → pmet_r_0688 in the cytoplasm. L-lactaldehyde:NADP+ 1-oxidoreductase (arm), encoded by YAUB_SCHPO or YKJ7_SCHPO.
- 2.073e-05 prot_Q10166 + pmet_r_0688 → (S)-lactaldehyde + NADP(+) in the cytoplasm. L-lactaldehyde:NADP+ 1-oxidoreductase (No1), encoded by YAUB_SCHPO.
- acetaldehyde + H2O + NADP(+) + 7.7375e-06 prot_O14293 → acetate + 2 H+ + NADPH in the cytoplasm. aldehyde dehydrogenase (acetaldehyde, NADP) (No1), encoded by YF19_SCHPO.
- acetate + ATP + CoA + 4.1708e-06 prot_P78773 → acetyl-CoA + AMP + diphosphate in the cytoplasm. acetyl-CoA synthetase (No1), encoded by ACSA_SCHPO.
- 3-methyl-2-oxobutanoate + acetyl-CoA + H2O + 2.0143e-05 prot_O59736 → 2-isopropylmalate + CoA + H+ in the cytoplasm. 2-isopropylmalate synthase (No1), encoded by LEU1_SCHPO.
- 2 acetyl-CoA + 3.0864e-07 prot_Q9UQW6 → acetoacetyl-CoA + CoA in the cytoplasm. acetyl-CoA C-acetyltransferase (No1), encoded by THIL_SCHPO.
- acetoacetyl-CoA + CoA + 2.7778e-07 prot_Q9UQW6 → 2 acetyl-CoA in the cytoplasm. acetyl-CoA C-acetyltransferase (reversible) (No1), encoded by THIL_SCHPO.
- acetyl-CoA + ATP + bicarbonate + 4.5687e-05 prot_P78820 + 4.5687e-05 prot_O14353 → ADP + H+ + malonyl-CoA + phosphate in the cytoplasm. acetyl-CoA carboxylase, reaction (No1), encoded by BPL1_SCHPO and ACAC_SCHPO.
- H2O + indol-3-ylacetaldehyde + NADP(+) + 2.2731e-06 prot_O14293 → 2 H+ + indole-3-acetate + NADPH in the cytoplasm. aldehyde dehydrogenase (indole-3-acetaldehyde, NADP) (No1), encoded by YF19_SCHPO.
- pmet_r_0688 + 7.716e-08 prot_Q9UT59 → (S)-lactaldehyde + NADP(+) in the cytoplasm. L-lactaldehyde:NADP+ 1-oxidoreductase (No2), encoded by YKJ7_SCHPO.
- ADP + H+ + phosphoenolpyruvate + 1.1973e-06 prot_Q10208 → ATP + pyruvate in the cytoplasm. pyruvate kinase (No1), encoded by KPYK_SCHPO.
- ATP + bicarbonate + pyruvate + 4.6296e-06 prot_Q9UUE1 → ADP + H+ + oxaloacetate + phosphate in the cytoplasm. pyruvate carboxylase (No1), encoded by PYC_SCHPO.
- 5,10-methenyl-THF [mitochondrion] + H2O [mitochondrion] + 3.0899e-07 prot_O00087 [cytoplasm] + 3.0899e-07 prot_O14110 [cytoplasm] + 3.0899e-07 prot_Q09785 [cytoplasm] + 3.0899e-07 prot_Q9HDV9 [cytoplasm] → 5-formyltetrahydrofolic acid [mitochondrion] + H+ [mitochondrion]. tetrahydrofolate aminomethyltransferase (No1), encoded by GCSH_SCHPO and GCST_SCHPO and DLDH_SCHPO and GCSP_SCHPO.
- (S)-malate + NAD → CO2 + NADH + pyruvate in the mitochondrion. malic enzyme (NAD) (EC 1.1.1.38), encoded by SPOM_SPAC750.08C.
- (S)-malate + NADP(+) → CO2 + NADPH + pyruvate in the mitochondrion. malic enzyme (NADP) (EC 1.1.1.38), encoded by SPOM_SPAC750.08C.
- (R)-lactate [cytoplasm] + 2 ferricytochrome c [mitochondrion] + 1.8519e-07 prot_P00046 [cytoplasm] + 1.8519e-07 prot_Q9C1X2 [cytoplasm] → 2 ferrocytochrome c [mitochondrion] + pyruvate [cytoplasm]. (R)-lactate:ferricytochrome-c 2-oxidoreductase (No1), encoded by CYC_SCHPO and YN53_SCHPO.
- fumarate [mitochondrion] + H2O [mitochondrion] + 1.3603e-06 prot_O94552 [cytoplasm] → (S)-malate [mitochondrion]. fumarase (No1), encoded by FUMH_SCHPO.
- (S)-malate [mitochondrion] + NAD [mitochondrion] + 1.5432e-05 prot_Q9Y7R8 [cytoplasm] → H+ [mitochondrion] + NADH [mitochondrion] + oxaloacetate [mitochondrion]. malate dehydrogenase (No1), encoded by MDHM_SCHPO.
- H+ [mitochondrion] + NADH [mitochondrion] + oxaloacetate [mitochondrion] + 6.101e-08 prot_Q9Y7R8 [cytoplasm] → (S)-malate [mitochondrion] + NAD [mitochondrion]. malate dehydrogenase (reversible) (No1), encoded by MDHM_SCHPO.
- (S)-malate [mitochondrion] + 1.1023e-05 prot_O94552 [cytoplasm] → fumarate [mitochondrion] + H2O [mitochondrion]. fumarase (reversible) (No1), encoded by FUMH_SCHPO.
- fumarate + H2O + 1.3603e-06 prot_O94552 → (S)-malate in the cytoplasm. fumarase, cytoplasmic (No1), encoded by FUMH_SCHPO.
- (S)-malate + 1.1023e-05 prot_O94552 → fumarate + H2O in the cytoplasm. fumarase, cytoplasmic (reversible) (No1), encoded by FUMH_SCHPO.
- H+ [mitochondrion] + L-glycine [mitochondrion] + lipoamide [mitochondrion] + 4.2801e-07 prot_O00087 [cytoplasm] + 4.2801e-07 prot_O14110 [cytoplasm] + 4.2801e-07 prot_Q09785 [cytoplasm] + 4.2801e-07 prot_Q9HDV9 [cytoplasm] → CO2 [mitochondrion] + S(8)-aminomethyldihydrolipoamide [mitochondrion]. glycine-cleavage complex (lipoamide) (No1), encoded by GCSH_SCHPO and GCST_SCHPO and DLDH_SCHPO and GCSP_SCHPO.
- S(8)-aminomethyldihydrolipoamide [mitochondrion] + THF [mitochondrion] + 3.0899e-07 prot_O00087 [cytoplasm] + 3.0899e-07 prot_O14110 [cytoplasm] + 3.0899e-07 prot_Q09785 [cytoplasm] + 3.0899e-07 prot_Q9HDV9 [cytoplasm] → 5,10-methylenetetrahydrofolate [mitochondrion] + ammonium [mitochondrion] + dihydrolipoamide [mitochondrion]. glycine-cleavage system (lipoamide) (No1), encoded by GCSH_SCHPO and GCST_SCHPO and DLDH_SCHPO and GCSP_SCHPO.
- dihydrolipoamide + NAD → pmet_r_0505 in the mitochondrion. glycine-cleavage complex (lipoamide) (arm), encoded by (GCSH_SCHPO and GCST_SCHPO and DLDH_SCHPO and GCSP_SCHPO) or (ODO2_SCHPO and DLDH_SCHPO and ODO1_SCHPO).
- 3.0899e-07 prot_O00087 [cytoplasm] + 3.0899e-07 prot_O14110 [cytoplasm] + 3.0899e-07 prot_Q09785 [cytoplasm] + 3.0899e-07 prot_Q9HDV9 [cytoplasm] + pmet_r_0505 [mitochondrion] → H+ [mitochondrion] + lipoamide [mitochondrion] + NADH [mitochondrion]. glycine-cleavage complex (lipoamide) (No1), encoded by GCSH_SCHPO and GCST_SCHPO and DLDH_SCHPO and GCSP_SCHPO.
- 2-oxoglutarate [mitochondrion] + H+ [mitochondrion] + lipoamide [mitochondrion] + 4.2801e-07 prot_O00087 [cytoplasm] + 4.2801e-07 prot_O74378 [cytoplasm] + 4.2801e-07 prot_O94681 [cytoplasm] → CO2 [mitochondrion] + S(8)-succinyldihydrolipoamide [mitochondrion]. oxoglutarate dehydrogenase (lipoamide) (No1), encoded by ODO2_SCHPO and DLDH_SCHPO and ODO1_SCHPO.
- CoA [mitochondrion] + S(8)-succinyldihydrolipoamide [mitochondrion] + 3.0899e-07 prot_O00087 [cytoplasm] + 3.0899e-07 prot_O74378 [cytoplasm] + 3.0899e-07 prot_O94681 [cytoplasm] → dihydrolipoamide [mitochondrion] + succinyl-CoA [mitochondrion]. oxoglutarate dehydrogenase (dihydrolipoamide S-succinyltransferase) (No1), encoded by ODO2_SCHPO and DLDH_SCHPO and ODO1_SCHPO.
- 3.0899e-07 prot_O00087 [cytoplasm] + pmet_r_0505 [mitochondrion] + 3.0899e-07 prot_O74378 [cytoplasm] + 3.0899e-07 prot_O94681 [cytoplasm] → H+ [mitochondrion] + lipoamide [mitochondrion] + NADH [mitochondrion]. glycine-cleavage complex (lipoamide) (No2), encoded by ODO2_SCHPO and DLDH_SCHPO and ODO1_SCHPO.
- H+ [mitochondrion] + L-glycine [mitochondrion] + lipoylprotein [mitochondrion] + 3.0899e-07 prot_O00087 [cytoplasm] + 3.0899e-07 prot_O14110 [cytoplasm] + 3.0899e-07 prot_Q09785 [cytoplasm] + 3.0899e-07 prot_Q9HDV9 [cytoplasm] → CO2 [mitochondrion] + S(8)-aminomethyldihydrolipoylprotein [mitochondrion]. glycine-cleavage complex (lipoylprotein) (No1), encoded by GCSH_SCHPO and GCST_SCHPO and DLDH_SCHPO and GCSP_SCHPO.
- S(8)-aminomethyldihydrolipoylprotein [mitochondrion] + THF [mitochondrion] + 3.0899e-07 prot_O00087 [cytoplasm] + 3.0899e-07 prot_O14110 [cytoplasm] + 3.0899e-07 prot_Q09785 [cytoplasm] + 3.0899e-07 prot_Q9HDV9 [cytoplasm] → 5,10-methylenetetrahydrofolate [mitochondrion] + ammonium [mitochondrion] + dihydrolipoylprotein [mitochondrion]. glycine-cleavage complex (lipoylprotein) (No1), encoded by GCSH_SCHPO and GCST_SCHPO and DLDH_SCHPO and GCSP_SCHPO.
- dihydrolipoylprotein [mitochondrion] + NAD [mitochondrion] + 3.0899e-07 prot_O00087 [cytoplasm] + 3.0899e-07 prot_O14110 [cytoplasm] + 3.0899e-07 prot_Q09785 [cytoplasm] + 3.0899e-07 prot_Q9HDV9 [cytoplasm] → H+ [mitochondrion] + lipoylprotein [mitochondrion] + NADH [mitochondrion]. glycine-cleavage complex (lipoylprotein) (No1), encoded by GCSH_SCHPO and GCST_SCHPO and DLDH_SCHPO and GCSP_SCHPO.
- (R)-S-lactoylglutathione + H2O → pmet_r_0553 in the cytoplasm. hydroxyacylglutathione hydrolase (arm), encoded by GLO21_SCHPO or GLO22_SCHPO.
- pmet_r_0553 + 2.8374e-07 prot_Q9UT36 → (R)-lactate + glutathione + H+ in the cytoplasm. hydroxyacylglutathione hydrolase (No1), encoded by GLO21_SCHPO.
- glutathione + methylglyoxal + 1.5263e-07 prot_Q09751 → (R)-S-lactoylglutathione in the cytoplasm. lactoylglutathione lyase (No1), encoded by LGUL_SCHPO.
- pmet_r_0553 + 2.8374e-07 prot_O94250 → (R)-lactate + glutathione + H+ in the cytoplasm. hydroxyacylglutathione hydrolase (No2), encoded by GLO22_SCHPO.

Genes: SPOM_SPAC750.08C, CYC_SCHPO, YN53_SCHPO, LEU1_SCHPO, THIL_SCHPO, ACAC_SCHPO, BPL1_SCHPO, ACH1_SCHPO, ACSA_SCHPO, YF19_SCHPO, FUMH_SCHPO, GCSH_SCHPO, GCST_SCHPO, DLDH_SCHPO, GCSP_SCHPO, ODO2_SCHPO, ODO1_SCHPO, HOSM_SCHPO, GLO21_SCHPO, GLO22_SCHPO, YAUB_SCHPO, YKJ7_SCHPO, LGUL_SCHPO, MDHM_SCHPO, PYC_SCHPO, ODPB_SCHPO, ODPA_SCHPO, ODPX_SCHPO, ODP2_SCHPO, KPYK_SCHPO